EMBL GEMs Corynebacterium vitaeruminis DSM 20294: Transport
Organism: Corynebacterium vitaeruminis DSM 20294
73 reactions and 61 genes.
The model file names no subsystems; reactions are grouped by the subsystem or pathway that their identifiers have in BiGG, VMH, KEGG or MetaCyc, so a group may be only a fragment of its pathway.

1. 2 Phosphoglycolate transport inout via proton symport (2PGLYCt6)
   H+ [extracellular space] + 2-Phosphoglycolate [extracellular space] ⇌ 2-Phosphoglycolate [cytosol] + H+ [cytosol]

2. L arabinitol transport via passive diffusion (ABTt_1)
   L Arabinitol [extracellular space] ⇌ L Arabinitol [cytosol]

3. N-Acetyl-D-glucosamine transport via PEP:Pyr PTS (ACGApts)
   Phosphoenolpyruvate [cytosol] + N-Acetyl-D-glucosamine [extracellular space] → N-Acetyl-D-glucosamine 6-phosphate [cytosol] + Pyruvate [cytosol]

4. ACYSBMNt
   Acetyl-cystine-bimane [cytosol] ⇌ Acetyl-cystine-bimane [extracellular space]

5. L asparagine reversible transport via proton symport (ASNt2r)
   L-Asparagine [extracellular space] + H+ [extracellular space] ⇌ L-Asparagine [cytosol] + H+ [cytosol]
   Genes: WP_025253181.1

6. Beta Alanine transport in via proton symport (BALAt2r)
   Beta-Alanine [extracellular space] + H+ [extracellular space] → Beta-Alanine [cytosol] + H+ [cytosol]
   Genes: WP_034649999.1

7. BMNt
   Bimane [cytosol] ⇌ Bimane [extracellular space]

8. Butanesulfonate transport via ABC system (BUTSabc)
   ATP [cytosol] + H2O [cytosol] + Butanesulfonate [extracellular space] → ADP [cytosol] + H+ [cytosol] + Phosphate [cytosol] + Butanesulfonate [cytosol]

9. Calcium transport inout via proton antiporter (CAt4)
   Calcium [cytosol] + H+ [extracellular space] ⇌ H+ [cytosol] + Calcium [extracellular space]

10. Cadmium transport out via ABC system (CD2abc1), EC 3.6.3.46
   ATP [cytosol] + Cadmium [cytosol] + H2O [cytosol] → ADP [cytosol] + H+ [cytosol] + Phosphate [cytosol] + Cadmium [extracellular space]
   Genes: WP_025253764.1 or WP_081751527.1

11. Cadminum transport out via antiport (CD2t4)
   Cadmium [cytosol] + H+ [extracellular space] + Potassium [extracellular space] → H+ [cytosol] + Potassium [cytosol] + Cadmium [extracellular space]
   Genes: WP_025252641.1

12. Choline transport via ABC system (CHLabc)
   ATP [cytosol] + H2O [cytosol] + Choline [extracellular space] → ADP [cytosol] + Choline [cytosol] + H+ [cytosol] + Phosphate [cytosol]
   Genes: WP_025252832.1 and WP_025253422.1 and WP_025253423.1 and WP_025253424.1

13. L-carnitine transport via ABC system (CRNabc)
   ATP [cytosol] + H2O [cytosol] + L-Carnitine [extracellular space] → ADP [cytosol] + L-Carnitine [cytosol] + H+ [cytosol] + Phosphate [cytosol]
   Genes: WP_025252832.1 and WP_025253422.1 and WP_025253423.1 and WP_025253424.1

14. Cytidine transport in via proton symport (CYTDt2)
   Cytidine [extracellular space] + H+ [extracellular space] → Cytidine [cytosol] + H+ [cytosol]
   Genes: WP_025253332.1

15. D-alanine transport via proton symport (DALAt2r)
   D-Alanine [extracellular space] + H+ [extracellular space] ⇌ D-Alanine [cytosol] + H+ [cytosol]
   Genes: WP_025253123.1 or WP_025253807.1

16. Dodecanoate transport via proton symport (DDCAt2pp)
   Dodecanoate (n-C12:0) [periplasm] + H+ [periplasm] → Dodecanoate (n-C12:0) [cytosol] + H+ [cytosol]

17. Ethanolamine transport inout via proton symport (ETHAt6)
   Ethanolamine [extracellular space] + H+ [extracellular space] → Ethanolamine [cytosol] + H+ [cytosol]
   Genes: WP_051483433.1

18. Ethanesulfonate transport via ABC system (ETHSabc)
   ATP [cytosol] + H2O [cytosol] + Ethanesulfonate [extracellular space] → ADP [cytosol] + H+ [cytosol] + Phosphate [cytosol] + Ethanesulfonate [cytosol]

19. Iron (II) transport via ABC system (FE2abc)
   ATP [cytosol] + H2O [cytosol] + Fe2+ [extracellular space] → ADP [cytosol] + Fe2+ [cytosol] + H+ [cytosol] + Phosphate [cytosol]
   Genes: WP_025252764.1

20. Iron (III) transport via ABC system (FE3abc), EC 3.6.3.30
   ATP [cytosol] + H2O [cytosol] + Fe3+ [extracellular space] → ADP [cytosol] + Fe3+ [cytosol] + H+ [cytosol] + Phosphate [cytosol]
   Genes: WP_025252764.1

21. Ferric iron uptake, plasma membrane (FE3t)
   Fe3+ [extracellular space] → Fe3+ [cytosol]
   Genes: WP_025251606.1 and WP_025251607.1 and WP_025251608.1

22. D-fructose transport via PEP:Pyr PTS (FRUpts)
   Phosphoenolpyruvate [cytosol] + D-Fructose [extracellular space] → D-Fructose 1-phosphate [cytosol] + Pyruvate [cytosol]
   Genes: WP_025253007.1 or (WP_025253004.1 and WP_025253007.1) or (WP_025253004.1 and WP_025253007.1 and WP_025253008.1)

23. Fumarate reversible transport via symport (FUMt2r)
   Fumarate [extracellular space] + H+ [extracellular space] ⇌ Fumarate [cytosol] + H+ [cytosol]
   Genes: WP_025253688.1

24. D-galacturonate transport via proton symport, reversible (GALURt2r)
   D-Galacturonate [extracellular space] + H+ [extracellular space] ⇌ D-Galacturonate [cytosol] + H+ [cytosol]
   Genes: WP_025253253.1

25. D-gluconate transport via proton symport, reversible (GLCNt2r)
   D-Gluconate [extracellular space] + H+ [extracellular space] ⇌ D-Gluconate [cytosol] + H+ [cytosol]
   Genes: WP_081751633.1

26. D-glucuronate transport via proton symport, reversible (GLCURt2r)
   D-Glucuronate [extracellular space] + H+ [extracellular space] ⇌ D-Glucuronate [cytosol] + H+ [cytosol]
   Genes: WP_025253253.1

27. L-glutamine transport via ABC system (GLNabc), EC 3.6.3.21
   ATP [cytosol] + H2O [cytosol] + L-Glutamine [extracellular space] → ADP [cytosol] + L-Glutamine [cytosol] + H+ [cytosol] + Phosphate [cytosol]
   Genes: WP_025253651.1 and WP_025253691.1 and WP_025253692.1 and WP_025253694.1

28. L-glutamate transport via ABC system (GLUabc), EC 3.6.3.21
   ATP [cytosol] + H2O [cytosol] + L-Glutamate [extracellular space] → ADP [cytosol] + L-Glutamate [cytosol] + H+ [cytosol] + Phosphate [cytosol]
   Genes: WP_025252211.1 and WP_038595231.1

29. L glutamate transport via proton symport  reversible (GLUt2r)
   L-Glutamate [extracellular space] + H+ [extracellular space] ⇌ L-Glutamate [cytosol] + H+ [cytosol]
   Genes: WP_025251567.1

30. Na+/glutamate symport (GLUt4)
   L-Glutamate [extracellular space] + Sodium [extracellular space] → L-Glutamate [cytosol] + Sodium [cytosol]
   Genes: WP_025251567.1

31. Glycine betaine transport via ABC system (GLYBabc)
   ATP [cytosol] + H2O [cytosol] + Glycine betaine [extracellular space] → ADP [cytosol] + Glycine betaine [cytosol] + H+ [cytosol] + Phosphate [cytosol]
   Genes: WP_025252832.1 and WP_025253422.1 and WP_025253423.1 and WP_025253424.1

32. Glycine betaine transport via proton symport, reversible (GLYBt2r)
   Glycine betaine [extracellular space] + H+ [extracellular space] ⇌ Glycine betaine [cytosol] + H+ [cytosol]
   Genes: WP_025252353.1

33. Indoleacetaldehyde transport  extracellular (ID3ACALDt)
   Indole 3 acetaldehyde [cytosol] ⇌ Indole 3 acetaldehyde [extracellular space]

34. L isoleucine reversible transport via proton symport (ILEt2r)
   H+ [extracellular space] + L-Isoleucine [extracellular space] ⇌ H+ [cytosol] + L-Isoleucine [cytosol]
   Genes: WP_025253928.1 and WP_038595605.1

35. Inositol transport in via proton symport (INSTt2)
   H+ [extracellular space] + Myo-Inositol [extracellular space] ⇌ H+ [cytosol] + Myo-Inositol [cytosol]

36. Isethionate transport via ABC system (ISTNTabc)
   ATP [cytosol] + H2O [cytosol] + Isethionate [extracellular space] → ADP [cytosol] + H+ [cytosol] + Phosphate [cytosol] + Isethionate [cytosol]

37. L leucine reversible transport via proton symport (LEUt2r)
   H+ [extracellular space] + L-Leucine [extracellular space] ⇌ H+ [cytosol] + L-Leucine [cytosol]
   Genes: WP_025253928.1 and WP_038595605.1

38. L malate reversible transport via proton symport (MALt2r)
   H+ [extracellular space] + L-Malate [extracellular space] ⇌ H+ [cytosol] + L-Malate [cytosol]
   Genes: WP_025253688.1

39. MALTHPabc
   ATP [cytosol] + H2O [cytosol] + Maltoheptaose [extracellular space] → ADP [cytosol] + H+ [cytosol] + Maltoheptaose [cytosol] + Phosphate [cytosol]

40. MAN1P transport inout via proton symport (MAN1Pt6)
   H+ [extracellular space] + D-Mannose 1-phosphate [extracellular space] ⇌ H+ [cytosol] + D-Mannose 1-phosphate [cytosol]

41. L-methionine transport via ABC system (METabc)
   ATP [cytosol] + H2O [cytosol] + L-Methionine [extracellular space] → ADP [cytosol] + H+ [cytosol] + L-Methionine [cytosol] + Phosphate [cytosol]
   Genes: WP_025251998.1 and WP_025251999.1 and WP_025252000.1

42. Magnesium transport in/out via permease (no H+) (MGt5)
   Magnesium [extracellular space] → Magnesium [cytosol]
   Genes: WP_025252503.1 or WP_081751526.1

43. Manganese transport via ABC system (MNabc), EC 3.6.3.35
   ATP [cytosol] + H2O [cytosol] + Mn2+ [extracellular space] → ADP [cytosol] + H+ [cytosol] + Mn2+ [cytosol] + Phosphate [cytosol]
   Genes: WP_025251624.1 and WP_025251625.1 and WP_025251626.1 and WP_051483417.1

44. Manganese transport in via proton symport (MNt2)
   H+ [extracellular space] + Mn2+ [extracellular space] → H+ [cytosol] + Mn2+ [cytosol]
   Genes: WP_025252559.1

45. Molybdate transport via ABC system (MOBDabc), EC 3.6.3.29
   ATP [cytosol] + H2O [cytosol] + Molybdate [extracellular space] → ADP [cytosol] + H+ [cytosol] + Molybdate [cytosol] + Phosphate [cytosol]

46. Sodium proton antiporter (H:NA is 2) (NAt3_2)
   Sodium [cytosol] + 2 H+ [extracellular space] → 2 H+ [cytosol] + Sodium [extracellular space]
   Genes: WP_025253247.1

47. O-antigen unit (O5) translocase (OAO5t3pp)
   H+ [periplasm] + Undecaprenyl diphosphate galactose-rhamnose-mannose-abequose-acetyl [cytosol] → H+ [cytosol] + Undecaprenyl diphosphate galactose-rhamnose-mannose-abequose-acetyl [periplasm]

48. O-antigen unit (O5) translocase (OAO5t3ex)
   Undecaprenyl diphosphate galactose-rhamnose-mannose-abequose-acetyl [periplasm] → Undecaprenyl diphosphate galactose-rhamnose-mannose-abequose-acetyl [extracellular space]

49. Phosphate transport via ABC system (PIabc), EC 3.6.3.27
   ATP [cytosol] + H2O [cytosol] + Phosphate [extracellular space] → ADP [cytosol] + H+ [cytosol] + 2 Phosphate [cytosol]
   Genes: WP_025253530.1

50. L-proline transport via ABC system (PROabc)
   ATP [cytosol] + H2O [cytosol] + L-Proline [extracellular space] → ADP [cytosol] + H+ [cytosol] + Phosphate [cytosol] + L-Proline [cytosol]
   Genes: WP_025252832.1 and WP_025253422.1 and WP_025253423.1 and WP_025253424.1

51. Raffinose transport in via proton symport (RAFFINt2)
   H+ [extracellular space] + Raffinose [extracellular space] → H+ [cytosol] + Raffinose [cytosol]

52. SKMt2
   H+ [extracellular space] + Shikimate [extracellular space] ⇌ H+ [cytosol] + Shikimate [cytosol]
   Genes: WP_025252790.1

53. Spermidine transport via ABC system (SPMDabc), EC 3.6.3.31
   ATP [cytosol] + H2O [cytosol] + Spermidine [extracellular space] → ADP [cytosol] + H+ [cytosol] + Phosphate [cytosol] + Spermidine [cytosol]

54. Sulfur diffusion (St)
   Sulfur [extracellular space] ⇌ Sulfur [cytosol]
   Genes: none (spontaneous)

55. Sucrose transport via PEP:Pyr PTS (SUCpts)
   Phosphoenolpyruvate [cytosol] + Sucrose [extracellular space] → Pyruvate [cytosol] + Sucrose 6-phosphate [cytosol]
   Genes: WP_025251908.1

56. Sulfoacetate transport via ABC system (SULAabc)
   ATP [cytosol] + H2O [cytosol] + Sulfoacetate [extracellular space] → ADP [cytosol] + H+ [cytosol] + Phosphate [cytosol] + Sulfoacetate [cytosol]

57. Tartrate/succinate antiporter (TARTRt7)
   Succinate [cytosol] + L-tartrate [extracellular space] ⇌ L-tartrate [cytosol] + Succinate [extracellular space]

58. Taurine transport via ABC system (TAURabc), EC 3.6.3.36
   ATP [cytosol] + H2O [cytosol] + Taurine [extracellular space] → ADP [cytosol] + H+ [cytosol] + Phosphate [cytosol] + Taurine [cytosol]
   Genes: WP_025251482.1 and WP_025253707.1 and WP_034651276.1

59. Thymidine transport in via proton symport (THMDt2)
   H+ [extracellular space] + Thymidine [extracellular space] → H+ [cytosol] + Thymidine [cytosol]
   Genes: WP_025253332.1

60. Thymine transport inout via proton symport (THMt6)
   H+ [extracellular space] + Thymine [extracellular space] ⇌ H+ [cytosol] + Thymine [cytosol]

61. L threonine reversible transport via proton symport (THRt2r)
   H+ [extracellular space] + L-Threonine [extracellular space] ⇌ H+ [cytosol] + L-Threonine [cytosol]
   Genes: WP_051483505.1

62. L tyrosine reversible transport via proton symport (TYRt2r)
   H+ [extracellular space] + L-Tyrosine [extracellular space] ⇌ H+ [cytosol] + L-Tyrosine [cytosol]
   Genes: WP_025253713.1

63. Uracil transport in via proton symport (URAt2)
   H+ [extracellular space] + Uracil [extracellular space] → H+ [cytosol] + Uracil [cytosol]
   Genes: WP_025253011.1

64. Urate permease (URATEt_1)
   H+ [extracellular space] + Urate [extracellular space] ⇌ H+ [cytosol] + Urate [cytosol]
   Genes: WP_025252449.1

65. L valine reversible transport via proton symport (VALt2r)
   H+ [extracellular space] + L-Valine [extracellular space] ⇌ H+ [cytosol] + L-Valine [cytosol]
   Genes: WP_025253928.1 and WP_038595605.1

66. Xanthine transport in via proton symport (XANt2)
   H+ [extracellular space] + Xanthine [extracellular space] → H+ [cytosol] + Xanthine [cytosol]
   Genes: WP_025252449.1

67. Zinc transport out via antiport (ZN2t4)
   Zinc [cytosol] + H+ [extracellular space] + Potassium [extracellular space] → H+ [cytosol] + Potassium [cytosol] + Zinc [extracellular space]
   Genes: WP_025252641.1

68. Cobalt transport via ABC system (COabc)
   ATP [cytosol] + H2O [cytosol] + Co2+ [extracellular space] → ADP [cytosol] + Co2+ [cytosol] + H+ [cytosol] + Phosphate [cytosol]
   Genes: WP_025252243.1 and WP_025252244.1 and WP_025252245.1

69. Cobalt (Co+2) transport via diffusion (extracellular to cytoplasm) (COBALTt5)
   Co2+ [cytosol] ⇌ Co2+ [extracellular space]
   Genes: WP_081751526.1

70. Copper transport via ABC system (Cuabc), EC 3.6.3.4
   ATP [cytosol] + H2O [cytosol] + Cu2+ [extracellular space] → ADP [cytosol] + Cu2+ [cytosol] + H+ [cytosol] + Phosphate [cytosol]
   Genes: WP_025253453.1

71. Copper export via ATPase (Cut1), EC 3.6.3.4
   ATP [cytosol] + Cu2+ [cytosol] + H2O [cytosol] → ADP [cytosol] + H+ [cytosol] + Phosphate [cytosol] + Cu2+ [extracellular space]
   Genes: WP_025251836.1 or WP_025253453.1 or WP_025253763.1

72. Nitrite transport in via proton symport, reversible (NO2t2r)
   H+ [extracellular space] + Nitrite [extracellular space] ⇌ H+ [cytosol] + Nitrite [cytosol]
   Genes: WP_025251918.1

73. Nitrate transport in via nitrite antiport (NO3t7)
   Nitrite [cytosol] + Nitrate [extracellular space] → Nitrate [cytosol] + Nitrite [extracellular space]
   Genes: WP_025251918.1

Genes: WP_025253181.1, WP_034649999.1, WP_025253764.1, WP_081751527.1, WP_025252641.1, WP_025252832.1, WP_025253422.1, WP_025253423.1, WP_025253424.1, WP_025252243.1, WP_025252244.1, WP_025252245.1, WP_081751526.1, WP_025253453.1, WP_025251836.1, WP_025253763.1, WP_025253332.1, WP_025253123.1, WP_025253807.1, WP_051483433.1, WP_025252764.1, WP_025251606.1, WP_025251607.1, WP_025251608.1, WP_025253007.1, WP_025253004.1, WP_025253008.1, WP_025253688.1, WP_025253253.1, WP_081751633.1, WP_025253651.1, WP_025253691.1, WP_025253692.1, WP_025253694.1, WP_025252211.1, WP_038595231.1, WP_025251567.1, WP_025252353.1, WP_025253928.1, WP_038595605.1, WP_025251998.1, WP_025251999.1, WP_025252000.1, WP_025252503.1, WP_025251624.1, WP_025251625.1, WP_025251626.1, WP_051483417.1, WP_025252559.1, WP_025253247.1, WP_025251918.1, WP_025253530.1, WP_025252790.1, WP_025251908.1, WP_025251482.1, WP_025253707.1, WP_034651276.1, WP_051483505.1, WP_025253713.1, WP_025253011.1, WP_025252449.1